Organism: Drosophila melanogaster

Inferred computationally, by protein orthology, from the curated human pathway; names of forms and residue numbers follow that pathway's proteins.

Steps:

Step 1. CSNK1A1 and ADRBK1 dissociate from p-SMO dimer
Equation: p6S, T-SMO dimer:CSNK1A1:ADRBK1 [ciliary membrane] -> ADRBK1 (Gprk1) [cilium] + CSNK1A1 (CkIalpha) [cilium] + p6S, T-SMO dimer [ciliary membrane]
Where:
  p6S, T-SMO dimer:CSNK1A1:ADRBK1 = complex of ADRBK1 (Gprk1), CSNK1A1 (CkIalpha), p6S, T-SMO dimer
  p6S, T-SMO dimer = complex of 2 phospho-smo
  phospho-smo: with O-phospho-L-serine at 588, O-phospho-L-serine at 590, O-phospho-L-threonine at 593, O-phospho-L-serine at 595, O-phospho-L-serine at 611, O-phospho-L-serine at 615, O-phospho-L-serine at 616
Evidence (PubMed): 21695114

Genes (3): CkIalpha, Gprk1, smo

Pathway: Activation of SMO
Reactome R-DME-5635838

Part of: Hedgehog 'on' state

Evidence (PubMed): 23719536, 21695114, 16459297, 19906846, 24582806, 17641202, 21801010, 14614827, 15691767, 17762891, 20395968, 14636583, 12192414, 19081070, 10966113, 24845016, 21356043, 17960137, 16339192, 20412775, 20844016, 22986504, 22981989, 23079593